# Multi-process regulation > circadian clock system > light-dependent circadian clock regulator (XCT)

Organism: Phyllostachys edulis
Source: MapMan bin assignment (PLAZA 5.0)

Genes assigned to this bin (2):
- PH02Gene05121
- PH02Gene31530

Identifier: 27.1.9
Parent bin: Multi-process regulation > circadian clock system
